Cysteine and methionine metabolism - Planococcus shixiaomingii
KEGG pathway pshx00270
Organism: Planococcus shixiaomingii (Prokaryotes > Bacteria > Bacilli > Planococcus)
The steps and any description are KEGG's general ones. This genome's genes are matched to them by orthology.
Only part of this genome's gene assignments is listed here.
Class: Metabolism > Amino acid metabolism

Cysteine and methionine are sulfur-containing amino acids. Cysteine is synthesized from serine through different pathways in different organism groups. In bacteria and plants, cysteine is converted from serine (via acetylserine) by transfer of hydrogen sulfide. In animals, methionine-derived homocysteine is used as sulfur source and its condensation product with serine (cystathionine) is converted to cysteine. Cysteine is metabolized to pyruvate in multiple routes. Methionine is an essential amino acid, which animals cannot synthesize. In bacteria and plants, methionine is synthesized from aspartate. S-Adenosylmethionine (SAM), synthesized from methionine and ATP, is a methyl group donor in many important transfer reactions including DNA methylation for regulation of gene expression. SAM may also be used to regenerate methionine in the methionine salvage pathway.

## Methionine salvage pathway (module M00034, complete in this genome)
1. L-Methionine => S-Adenosyl-L-methionine. Orthophosphate + Diphosphate + S-Adenosyl-L-methionine <=> ATP + L-Methionine + H2O (R00177, EC 2.5.1.6). Catalysed by S-adenosylmethionine synthetase: metK (QWY21_06975).
2. S-Adenosyl-L-methionine => S-Adenosylmethioninamine. S-Adenosyl-L-methionine + H+ <=> S-Adenosylmethioninamine + CO2 (R00178, EC 4.1.1.50). Catalysed by S-adenosylmethionine decarboxylase: speD (QWY21_07480).
3. S-Adenosylmethioninamine => 5'-Methylthioadenosine. S-Adenosylmethioninamine + Putrescine <=> 5'-Methylthioadenosine + Spermidine (R01920, EC 2.5.1.16). Catalysed by spermidine synthase: speE (QWY21_15810), QWY21_19025.
4. 5'-Methylthioadenosine => 5-Methylthio-D-ribose. 5'-Methylthioadenosine + H2O <=> Adenine + 5-Methylthio-D-ribose (R01401, EC 3.2.2.9). Catalysed by adenosylhomocysteine nucleosidase: mtnN (QWY21_08150), QWY21_09840, QWY21_09885.
5. 5-Methylthio-D-ribose => S-Methyl-5-thio-D-ribose 1-phosphate. ATP + 5-Methylthio-D-ribose <=> ADP + S-Methyl-5-thio-D-ribose 1-phosphate (R04143, EC 2.7.1.100). Catalysed by 5-methylthioribose kinase: mtnK (QWY21_18790).
Alternative to steps 4-5: 5'-Methylthioadenosine => S-Methyl-5-thio-D-ribose 1-phosphate. 5'-Methylthioadenosine + Orthophosphate <=> Adenine + S-Methyl-5-thio-D-ribose 1-phosphate (R01402, EC 2.4.2.28). Catalysed by purine-nucleoside/S-methyl-5'-thioadenosine phosphorylase / adenosine deaminase: pgeF (QWY21_04430).
6. S-Methyl-5-thio-D-ribose 1-phosphate <=> S-Methyl-5-thio-D-ribulose 1-phosphate (R04420, EC 5.3.1.23). Catalysed by methylthioribose-1-phosphate isomerase: mtnA (QWY21_18785).
7. S-Methyl-5-thio-D-ribulose 1-phosphate => 2,3-Diketo-5-methylthiopentyl-1-phosphate. S-Methyl-5-thio-D-ribulose 1-phosphate <=> 2,3-Diketo-5-methylthiopentyl-1-phosphate + H2O (R07392, EC 4.2.1.109). Catalysed by methylthioribulose-1-phosphate dehydratase: QWY21_18805.
8. 2,3-Diketo-5-methylthiopentyl-1-phosphate <=> 2-Hydroxy-3-keto-5-methylthiopentenyl-1-phosphate (R07393, EC 5.3.2.5). Catalysed by 2,3-diketo-5-methylthiopentyl-1-phosphate enolase: mtnW (QWY21_18795).
9. 2-Hydroxy-3-keto-5-methylthiopentenyl-1-phosphate => 1,2-Dihydroxy-5-(methylthio)pent-1-en-3-one. 2-Hydroxy-3-keto-5-methylthiopentenyl-1-phosphate + H2O <=> 1,2-Dihydroxy-5-(methylthio)pent-1-en-3-one + Orthophosphate (R07394, EC 3.1.3.87). Catalysed by 2-hydroxy-3-keto-5-methylthiopentenyl-1-phosphate phosphatase: QWY21_18800.
10. 1,2-Dihydroxy-5-(methylthio)pent-1-en-3-one => 4-Methylthio-2-oxobutanoic acid. 1,2-Dihydroxy-5-(methylthio)pent-1-en-3-one + Oxygen <=> 4-Methylthio-2-oxobutanoic acid + Formate (R07364, EC 1.13.11.54). Catalysed by 1,2-dihydroxy-3-keto-5-methylthiopentene dioxygenase: QWY21_18810.
11. 4-Methylthio-2-oxobutanoic acid <=> L-Methionine. L-Glutamine + 4-Methylthio-2-oxobutanoic acid <=> 2-Oxoglutaramate + L-Methionine (R12507, EC 2.6.1.117). Catalysed by L-glutamine---4-(methylsulfanyl)-2-oxobutanoate aminotransferase: QWY21_16835.

## Cysteine biosynthesis, serine => cysteine (module M00021, complete in this genome)
1. L-Serine <=> O-Acetyl-L-serine. L-Serine + Acetyl-CoA <=> O-Acetyl-L-serine + CoA (R00586, EC 2.3.1.30). Catalysed by serine O-acetyltransferase: cysE (QWY21_00525).
2. O-Acetyl-L-serine + Hydrogen sulfide => L-Cysteine. O-Acetyl-L-serine + Hydrogen sulfide <=> L-Cysteine + Acetate (R00897, EC 2.5.1.47). Catalysed by cysteine synthase: cysK (QWY21_00375).

## Methionine biosynthesis, aspartate => homoserine => methionine (module M00017, partly present)
1. L-Aspartate => 4-Phospho-L-aspartate. ATP + L-Aspartate <=> ADP + 4-Phospho-L-aspartate (R00480, EC 2.7.2.4). Catalysed by aspartate kinase: QWY21_07655, QWY21_14135.
2. 4-Phospho-L-aspartate => L-Aspartate 4-semialdehyde. L-Aspartate 4-semialdehyde + Orthophosphate + NADP+ <=> 4-Phospho-L-aspartate + NADPH + H+ (R02291, EC 1.2.1.11). Catalysed by aspartate-semialdehyde dehydrogenase: QWY21_12565.
3. L-Aspartate 4-semialdehyde <=> L-Homoserine. L-Homoserine + NAD+ <=> L-Aspartate 4-semialdehyde + NADH + H+ (R01773, EC 1.1.1.3). Catalysed by homoserine dehydrogenase: QWY21_14130. Alternatively: L-Homoserine + NADP+ <=> L-Aspartate 4-semialdehyde + NADPH + H+ (R01775, EC 1.1.1.3). Catalysed by homoserine dehydrogenase: QWY21_14130.
4. L-Homoserine <=> O-Succinyl-L-homoserine. Succinyl-CoA + L-Homoserine <=> CoA + O-Succinyl-L-homoserine (R01777, EC 2.3.1.46). Catalysed by homoserine O-acetyltransferase/O-succinyltransferase: QWY21_16225.
5. O-Succinyl-L-homoserine => L-Cystathionine. O-Succinyl-L-homoserine + L-Cysteine <=> L-Cystathionine + Succinate (R03260, EC 2.5.1.48). Catalysed by cystathionine gamma-synthase: QWY21_13940.
6. From the product of step 3: L-Homoserine => O-Phospho-L-homoserine. ATP + L-Homoserine <=> ADP + O-Phospho-L-homoserine (R01771, EC 2.7.1.39). Catalysed by homoserine kinase: thrB (QWY21_14120).
7. O-Phospho-L-homoserine => L-Cystathionine. Reaction R13363.
8. L-Cystathionine => L-Homocysteine. L-Cystathionine + H2O <=> L-Homocysteine + Ammonia + Pyruvate (R01286, EC 4.4.1.13). Catalysed by cysteine-S-conjugate beta-lyase: metC (QWY21_04435); cysteine-S-conjugate beta-lyase: QWY21_04330.
9. L-Homocysteine => L-Methionine. Reaction R00946 or R04405.

## Cysteine biosynthesis, methionine => cysteine (module M00609, partly present)
1. L-Methionine => S-Adenosyl-L-methionine. Reaction R00177 (metK), as in step 1 of module M00034.
2. S-Adenosyl-L-methionine => S-Adenosyl-L-homocysteine. Reaction R10404.
3. S-Adenosyl-L-homocysteine => S-Ribosyl-L-homocysteine. S-Adenosyl-L-homocysteine + H2O <=> S-Ribosyl-L-homocysteine + Adenine (R00194, EC 3.2.2.9). Catalysed by adenosylhomocysteine nucleosidase: mtnN, QWY21_09840, QWY21_09885.
4. S-Ribosyl-L-homocysteine => L-Homocysteine. S-Ribosyl-L-homocysteine <=> (S)-4,5-Dihydroxypentane-2,3-dione + L-Homocysteine (R01291, EC 4.4.1.21). Catalysed by S-ribosylhomocysteine lyase: QWY21_15940.
5. L-Homocysteine => L-Cystathionine. O-Acetyl-L-serine + L-Homocysteine <=> L-Cystathionine + Acetate (R10305, EC 2.5.1.134). Catalysed by cystathionine beta-synthase (O-acetyl-L-serine): QWY21_15935.
6. L-Cystathionine <=> L-Cysteine. L-Cystathionine + H2O <=> L-Cysteine + Ammonia + 2-Oxobutanoate (R01001, EC 4.4.1.1). Catalysed by cystathionine gamma-lyase / homocysteine desulfhydrase: QWY21_15930.

## Further reactions
L-Methionine => Methanethiol. L-Methionine + H2O <=> Methanethiol + Ammonia + 2-Oxobutanoate (R00654, EC 4.4.1.11). Catalysed by methionine-gamma-lyase: megL (QWY21_07205).
Methanethiol => L-Methionine. O-Acetyl-L-homoserine + Methanethiol <=> L-Methionine + Acetate (R00651, EC 2.5.1.49). Catalysed by O-acetylhomoserine (thiol)-lyase: QWY21_16230.
1,2-Dihydroxy-5-(methylthio)pent-1-en-3-one => 3-(Methylthio)propanoate. 1,2-Dihydroxy-5-(methylthio)pent-1-en-3-one + Oxygen <=> 3-(Methylthio)propanoate + Formate + CO (R07363, EC 1.13.11.53). Catalysed by 1,2-dihydroxy-3-keto-5-methylthiopentene dioxygenase: QWY21_18810.
L-Homocysteine => L-Methionine. S-Methyl-L-methionine + L-Homocysteine <=> 2 L-Methionine (R11063, EC 2.1.1.10). Catalysed by homocysteine S-methyltransferase: mmuM (QWY21_19190).
L-Homoserine => O-Acetyl-L-homoserine. Acetyl-CoA + L-Homoserine <=> CoA + O-Acetyl-L-homoserine (R01776, EC 2.3.1.31). Catalysed by homoserine O-acetyltransferase/O-succinyltransferase: QWY21_16225.
O-Acetyl-L-homoserine => L-Homocysteine. O-Acetyl-L-homoserine + Hydrogen sulfide <=> L-Homocysteine + Acetate (R01287, EC 2.5.1.49). Catalysed by O-acetylhomoserine (thiol)-lyase: QWY21_16230.
O-Acetyl-L-homoserine => L-Homocysteine. O-Acetyl-L-homoserine + Thiosulfate + Thioredoxin + H+ <=> L-Homocysteine + Sulfite + Thioredoxin disulfide + Acetate (R02026). Catalysed by cystathionine gamma-synthase: QWY21_13940; O-acetylhomoserine (thiol)-lyase: QWY21_16230.
O-Acetyl-L-homoserine => L-Cystathionine. O-Acetyl-L-homoserine + L-Cysteine <=> L-Cystathionine + Acetate (R03217, EC 2.5.1.48). Catalysed by cystathionine gamma-synthase: QWY21_13940.
O-Succinyl-L-homoserine => 2-Oxobutanoate. O-Succinyl-L-homoserine + H2O <=> 2-Oxobutanoate + Succinate + Ammonia (R00999, EC 2.5.1.48). Catalysed by cystathionine gamma-synthase: QWY21_13940.
2-Oxobutanoate <=> (S)-2-Aminobutanoate. (S)-2-Aminobutanoate + 2-Oxoglutarate <=> 2-Oxobutanoate + L-Glutamate (R10991, EC 2.6.1.42). Catalysed by branched-chain amino acid aminotransferase: ilvE (QWY21_00625), QWY21_18905.
O-Succinyl-L-homoserine => L-Homocysteine. O-Succinyl-L-homoserine + Hydrogen sulfide <=> L-Homocysteine + Succinate (R01288, EC 2.5.1.48). Catalysed by cystathionine gamma-synthase: QWY21_13940.
L-Cysteine <=> Pyruvate. L-Cysteine + H2O <=> Hydrogen sulfide + Pyruvate + Ammonia (R00782, EC 4.4.1.1, 4.4.1.13). Catalysed by cysteine-S-conjugate beta-lyase: metC; cysteine-S-conjugate beta-lyase: QWY21_04330; cystathionine gamma-lyase / homocysteine desulfhydrase: QWY21_15930.
3-Sulfino-L-alanine => 3-Sulfinylpyruvate. 3-Sulfino-L-alanine + 2-Oxoglutarate <=> 3-Sulfinylpyruvate + L-Glutamate (R02619, EC 2.6.1.1). Catalysed by aspartate aminotransferase: QWY21_11765.
Mercaptopyruvate => 3-Mercaptolactate. 3-Mercaptolactate + NAD+ <=> Mercaptopyruvate + NADH + H+ (R03104, EC 1.1.1.27). Catalysed by L-lactate dehydrogenase: QWY21_10655.
Mercaptopyruvate => Pyruvate. Mercaptopyruvate + Thioredoxin <=> Hydrogen sulfide + Pyruvate + Thioredoxin disulfide (R03105, EC 2.8.1.2). Catalysed by thiosulfate/3-mercaptopyruvate sulfurtransferase: QWY21_11680.
L-Cysteine <=> Mercaptopyruvate. L-Cysteine + 2-Oxoglutarate <=> Mercaptopyruvate + Glutamate (R00896, EC 2.6.1.1). Catalysed by aspartate aminotransferase: QWY21_11765.
L-Cysteate <=> 3-Sulfopyruvate. L-Cysteate + 2-Oxoglutarate <=> 3-Sulfopyruvate + L-Glutamate (R02433, EC 2.6.1.1). Catalysed by aspartate aminotransferase: QWY21_11765.
L-Cysteine <=> D-Cysteine (R00903, EC 5.1.1.10). Catalysed by amino-acid racemase: QWY21_16445.
L-Cystine => Thiocysteine. L-Cystine + H2O <=> Pyruvate + Ammonia + Thiocysteine (R02408, EC 4.4.1.1, 4.4.1.13). Catalysed by cysteine-S-conjugate beta-lyase: metC; cysteine-S-conjugate beta-lyase: QWY21_04330; cystathionine gamma-lyase / homocysteine desulfhydrase: QWY21_15930.
L-Serine => Dehydroalanine. L-Serine <=> Dehydroalanine + H2O (R00590, EC 4.3.1.17). Catalysed by L-serine dehydratase: sdaAA (QWY21_12820), sdaAB (QWY21_12825).
3-Phosphonooxypyruvate <=> 3-Phospho-D-glycerate. 3-Phospho-D-glycerate + NAD+ <=> 3-Phosphonooxypyruvate + NADH + H+ (R01513, EC 1.1.1.95). Catalysed by D-3-phosphoglycerate dehydrogenase / 2-oxoglutarate reductase: serA (QWY21_16570).
O-Phospho-L-serine => L-Cysteine. O-Phospho-L-serine + Hydrogen sulfide <=> L-Cysteine + Orthophosphate (R07274, EC 2.5.1.47). Catalysed by cysteine synthase: cysK.
L-Methionine S-oxide => L-Methionine. L-Methionine + Thioredoxin disulfide + H2O <=> L-Methionine S-oxide + Thioredoxin (R02025, EC 1.8.4.14). Catalysed by L-methionine (R)-S-oxide reductase: QWY21_07210.

## Modules complete in this genome
Cysteine biosynthesis, serine => cysteine (M00021)
Methionine salvage pathway (M00034)
